Organism: Streptococcus cuniculipharyngis. Proteins placed by automatic annotation (unreviewed entries).

Other members. Genes: rfbD (FRX57_01815, A0A5C5SFP9)

Pathway: dTDP-L-rhamnose biosynthesis (carbohydrate biosynthesis) in Streptococcus cuniculipharyngis.
